Gut microbiome atlas model msp_1056: Nicotinate and nicotinamide metabolism
Organism: unclassified Sutterella (metagenomic species pangenome msp_1056)
17 reactions.
The model file names no subsystems; reactions are grouped by the subsystem or pathway that their identifiers have in BiGG, VMH, KEGG or MetaCyc, so a group may be only a fragment of its pathway.

- H2O + NAD => AMP + Nicotinamide ribonucleotide in the cytosol. NAD+ phosphohydrolase (EC 3.6.1.22, 3.6.1.9), no gene assigned.
- ATP + Nicotinamide ribonucleotide <=> NAD + PPi in the cytosol. ATP:nicotinamide-nucleotide adenylyltransferase (EC 2.7.7.1, 2.7.7.18), no gene assigned.
- H2O + Nicotinamide ribonucleotide => NH3 + Nicotinate ribonucleotide in the cytosol. Nicotinamide-D-ribonucleotide amidohydrolase (EC 3.5.1.42), no gene assigned.
- PPi + Nicotinate ribonucleotide <=> H+ + PRPP + Niacin in the cytosol. Nicotinate D-ribonucleotide:pyrophosphate phosphoribosyltransferase (EC 2.4.2.11), no gene assigned.
- Phosphate + Nicotinate D-ribonucleoside <=> Niacin + Ribose 1-phosphate in the cytosol. Nicotinate D-ribonucleoside:orthophosphate ribosyltransferase (EC 2.4.2.1), no gene assigned.
- Phosphate + N-Ribosylnicotinamide <=> Nicotinamide + Ribose 1-phosphate in the cytosol. N-Ribosylnicotinamide:orthophosphate ribosyltransferase (EC 2.4.2.1), no gene assigned.
- H2O + Nicotinamide => NH3 + Niacin in the cytosol. Nicotinamide amidohydrolase (EC 3.5.1.19), no gene assigned.
- ATP + Nicotinate ribonucleotide <=> PPi + Deamido-NAD in the cytosol. ATP:nicotinamide-nucleotide adenylyltransferase (EC 2.7.7.1, 2.7.7.18), no gene assigned.
- H2O + ATP + L-Glutamine + Deamido-NAD => NAD + PPi + AMP + L-Glutamate in the cytosol. Deamido-NAD+:L-glutamine amido-ligase (AMP-forming) (EC 6.3.5.1), no gene assigned.
- H2O + Deamido-NAD => AMP + Nicotinate ribonucleotide in the cytosol. Deamino-NAD+ nucleotidohydrolase (EC 3.6.1.9, 3.6.1.22), no gene assigned.
- H2O + Nicotinate ribonucleotide => Phosphate + H+ + Nicotinate D-ribonucleoside in the cytosol. Nicotinate D-ribonucleotide phosphohydrolase (EC 3.1.3.5), no gene assigned.
- H2O + Nicotinamide ribonucleotide => Phosphate + H+ + N-Ribosylnicotinamide in the cytosol. Nicotinamide ribonucleotide phosphohydrolase (EC 3.1.3.5), no gene assigned.
- H2O + N-Ribosylnicotinamide => H+ + D-Ribose + Nicotinamide in the cytosol. N-Ribosylnicotinamide ribohydrolase (EC 3.2.2.1), no gene assigned.
- ATP + NAD => NADP + ADP in the cytosol. ATP:NAD+ 2'-phosphotransferase (EC 2.7.1.23), no gene assigned.
- O2 + L-Aspartate => H2O2 + H+ + Iminoaspartate in the cytosol. L-aspartate oxidase (EC 1.4.3.16), no gene assigned.
- 2,3-Dimethylmalate => Pyruvate + Propionate in the cytosol. 2,3-Dimethylmalate pyruvate-lyase (EC 4.1.3.32), no gene assigned.
- H2O + Maleamate => NH3 + Maleate in the cytosol. Pyrazinamidase (EC 3.5.1.-), no gene assigned.